Protein export - Macrococcus equi
KEGG pathway maeq03060
Organism: Macrococcus equi (Prokaryotes > Bacteria > Bacilli > Macrococcus)
Derived from the reference map by orthology, which does not show that the pathway is active here.
Only part of this genome's gene assignments is listed here.
Class: Genetic Information Processing > Folding, sorting and degradation

The protein export is the active transport of proteins from the cytoplasm to the exterior of the cell, or to the periplasmic compartment in Gram-negative bacteria. The sec dependent pathway is the general protein export system that transports newly synthesized proteins into or across the cell membrane. The translocation channel is formed from a conserved trimeric membrane protein complex, called the Sec61/SecY complex. The twin-arginine translocation (Tat) pathway is another protein transport system that transports folded proteins in bacteria, archaea, and chloroplasts. Many Tat systems comprise three functionally different membrane proteins, TatA, TatB, and TatC, but TatA and TatE seem to have overlapping functions, with TatA having by far the more important role.

## Genes
arsA (ACMGE4_09115): arsenite/tail-anchored protein-transporting ATPase [K01551; EC 7.3.2.7, 7.3.-.-]
ffs (ACMGE4_11495): signal recognition particle 4.5S RNA [K01983]
secA (ACMGE4_07655): preprotein translocase subunit SecA [K03070; EC 7.4.2.8]
secE (ACMGE4_11905): preprotein translocase subunit SecE [K03073]
secG (ACMGE4_07520): preprotein translocase subunit SecG [K03075]
secY (ACMGE4_09660): preprotein translocase subunit SecY [K03076]
lepB (ACMGE4_05930): signal peptidase I [K03100; EC 3.4.21.89]
lepB (ACMGE4_07140): signal peptidase I [K03100; EC 3.4.21.89]
lepB (ACMGE4_07145): signal peptidase I [K03100; EC 3.4.21.89]
lspA (ACMGE4_06210): signal peptidase II [K03101; EC 3.4.23.36]
ffh (ACMGE4_05635): signal recognition particle subunit SRP54 [K03106; EC 3.6.5.4]
ftsY (ACMGE4_05645): fused signal recognition particle receptor [K03110]
tatA (ACMGE4_00625): sec-independent protein translocase protein TatA [K03116]
tatC (ACMGE4_00630): sec-independent protein translocase protein TatC [K03118]
yajC (ACMGE4_03335): preprotein translocase subunit YajC [K03210]
yidC (ACMGE4_00455): YidC/Oxa1 family membrane protein insertase [K03217]
secDF (ACMGE4_03340): SecD/SecF fusion protein [K12257]
